Metabolic network bigg_iCN900 of Clostridioides difficile (strain 630) (Peptoclostridium difficile): one group of reactions.

- PHNO (PHNO): phosphonate + NAD(+) + H2O <=> NADH + H(+) + phosphate [cytoplasm]. Genes: CD630_35360 or CD630_35350 or CD630_35380 or CD630_35370

Group: Oxidoreductases: acting on phosphorus or arsenic in donors (EC 1.20)
